MapMan bin: RNA processing > RNA homeostasis > Exon Junction complex (EJC) > core components > component Y14
Species: Solanum lycopersicum
Database: MapMan bin assignment (MapMan store resource 539)
Identifier: 16.4.5.1.3
Parent bin: RNA processing > RNA homeostasis > Exon Junction complex (EJC) > core components

Genes assigned to this bin (1):
- LOC101248886 (RNA-binding protein 8A-like)
